Peptidoglycan recycling in Stutzerimonas nosocomialis

Class: Cell wall biogenesis. Proteins placed by automatic annotation (unreviewed entries).

Member: anhydro-N-acetylmuramic acid kinase (EC 2.7.1.170). Genes: anmK (DN820_12330, A0A5R9QE86)
  1,6-anhydro-N-acetyl-beta-muramate + ATP + H2O = N-acetyl-D-muramate 6-phosphate + ADP + H(+) [RHEA:24952]
Member: UDP-N-acetylmuramate L-alanyl-gamma-D-glutamyl-meso-2,6-diaminoheptanedioate ligase (EC 6.3.2.45). Genes: mpl (DN820_06660, A0A5R9QGK7)
  UDP-N-acetyl-alpha-D-muramate + L-alanyl-gamma-D-glutamyl-meso-2,6-diaminopimelate + ATP = UDP-N-acetyl-alpha-D-muramoyl-L-alanyl-gamma-D-glutamyl-meso-2,6-diaminopimelate + ADP + phosphate + H(+) [RHEA:29563]
Other members. Genes: nagZ (DN820_18665, A0A5R9QAT2)
